Nitrate reduction (assimilation) in Noviherbaspirillum sedimenti

Class: Nitrogen metabolism. Proteins placed by automatic annotation (unreviewed entries).

Other members. Genes: D3878_11215 (A0A3A3GIG9)
